L-tryptophan biosynthesis in Dickeya dadantii 3937

Class: Amino-acid biosynthesis. Proteins placed by automatic annotation (unreviewed entries).

Sub-pathway: L-tryptophan from chorismate
Step 1 of 5: anthranilate synthase (EC 4.1.3.27). Genes: trpE (Dda3937_00577, E0SBW6)
  chorismate + L-glutamine = anthranilate + pyruvate + L-glutamate + H(+) [RHEA:21732]
Step 2 of 5: anthranilate phosphoribosyltransferase (EC 2.4.2.18). Genes: trpD (Dda3937_00575, E0SBW4)
  N-(5-phospho-beta-D-ribosyl)anthranilate + diphosphate = 5-phospho-alpha-D-ribose 1-diphosphate + anthranilate [RHEA:11768]
Step 4 of 5: indole-3-glycerol-phosphate synthase (EC 4.1.1.48); phosphoribosylanthranilate isomerase (EC 5.3.1.24). Genes: trpC (Dda3937_00574, E0SBW3)
  1-(2-carboxyphenylamino)-1-deoxy-D-ribulose 5-phosphate + H(+) = (1S,2R)-1-C-(indol-3-yl)glycerol 3-phosphate + CO2 + H2O [RHEA:23476]
  N-(5-phospho-beta-D-ribosyl)anthranilate = 1-(2-carboxyphenylamino)-1-deoxy-D-ribulose 5-phosphate [RHEA:21540]
Step 5 of 5: tryptophan synthase (EC 4.2.1.20). Genes: trpA (Dda3937_00572, E0SBW1), trpB (Dda3937_00573, E0SBW2)
  (1S,2R)-1-C-(indol-3-yl)glycerol 3-phosphate + L-serine = D-glyceraldehyde 3-phosphate + L-tryptophan + H2O [RHEA:10532]
